IMP biosynthesis via salvage pathway in Silvibacterium bohemicum

Class: Purine metabolism. Proteins placed by automatic annotation (unreviewed entries).

Sub-pathway: IMP from hypoxanthine
Step 1 of 1: hypoxanthine phosphoribosyltransferase (EC 2.4.2.8). Genes: HNQ77_002925 (A0A841JZ28)
  IMP + diphosphate = hypoxanthine + 5-phospho-alpha-D-ribose 1-diphosphate [RHEA:17973]
  GMP + diphosphate = guanine + 5-phospho-alpha-D-ribose 1-diphosphate [RHEA:25424]
